Organism: Cardamine hirsuta
Source: MapMan bin assignment (PLAZA 5.0)

Genes assigned to this bin (1):
- CARHR258850

MapMan bin: Cell cycle organisation > mitosis and meiosis > sister chromatid separation > spindle assembly checkpoint machinery > checkpoint protein (MAD1)
Identifier: 13.3.4.5.3
Parent bin: Cell cycle organisation > mitosis and meiosis > sister chromatid separation > spindle assembly checkpoint machinery
